Fatty acid beta-oxidation in Theobroma umbraticum

Class: Lipid metabolism. Proteins placed by automatic annotation (unreviewed entries).

Member: enoyl-CoA hydratase (EC 4.2.1.17); 3-hydroxybutyryl-CoA epimerase (EC 5.1.2.3); Delta(3)-Delta(2)-enoyl-CoA isomerase (EC 5.3.3.8). Genes: LOC110410278 (A0A6J0ZLA7), LOC110411170 (A0A6J0ZQF7), LOC110411312 (A0A6J0ZQZ1), LOC110421074 (A0A6J1ASN8)
  a (3S)-3-hydroxyacyl-CoA = a (2E)-enoyl-CoA + H2O [RHEA:16105]
  a 4-saturated-(3S)-3-hydroxyacyl-CoA = a (3E)-enoyl-CoA + H2O [RHEA:20724]
  (3S)-3-hydroxybutanoyl-CoA = (3R)-3-hydroxybutanoyl-CoA [RHEA:21760]
  a (3E)-enoyl-CoA = a 4-saturated (2E)-enoyl-CoA [RHEA:45228]
  a (3Z)-enoyl-CoA = a 4-saturated (2E)-enoyl-CoA [RHEA:45900]
Other members. Genes: LOC110416295 (A0A6J1A9W2)
